Glycine biosynthesis in Flavobacterium cauense R2A-7

Class: Amino-acid biosynthesis. Proteins placed by automatic annotation (unreviewed entries).

Sub-pathway: glycine from L-serine
Step 1 of 1: glycine hydroxymethyltransferase (EC 2.1.2.1). Genes: glyA (IP98_00064, V6RZ00)
  (6R)-5,10-methylene-5,6,7,8-tetrahydrofolate + glycine + H2O = (6S)-5,6,7,8-tetrahydrofolate + L-serine [RHEA:15481]
